Organism: Homo sapiens
Evidence: text mining, prediction, high-throughput screens or automatic expansion of pathway diagrams; not curated as such by hand

Text-mined or predicted regulation:
Transcription factors without a cited paper, each regulates transcription of [this gene product]: CTCF, HIF1A, SOX2, STAT1 [PAZAR, DoRothEA confidence D]; TCF4 [ENCODE-proximal]

Target: ZNF142
Identifier: P52746
Protein name: Zinc finger protein 142